Purine nucleoside salvage in Caulifigura coniformis

Class: Purine metabolism. Proteins placed by automatic annotation (unreviewed entries).

Other members. Genes: punA_1 (Pan44_42890, A0A517SJE8), punA_2 (Pan44_47020, A0A517SKJ1)
